Organism: Sequoiadendron giganteum
Source: MapMan bin assignment (PLAZA 5.0)

Genes assigned to this bin (1):
- SEGI_24590

MapMan bin: Cytoskeleton organisation > microtubular network > microtubule dynamics > cortical microtubule organisation > regulatory protein (IPGA)
Identifier: 20.1.5.4.3
Parent bin: Cytoskeleton organisation > microtubular network > microtubule dynamics > cortical microtubule organisation
